Organism: Geodermatophilus normandii. Proteins placed by automatic annotation (unreviewed entries).

Member: trehalose-phosphatase (EC 3.1.3.12). Genes: JD79_01405 (A0A317QHF6)
  alpha,alpha-trehalose 6-phosphate + H2O = alpha,alpha-trehalose + phosphate [RHEA:23420]
Other members. Genes: JD79_02873 (A0A317QJ32)

Pathway: trehalose biosynthesis (glycan biosynthesis) in Geodermatophilus normandii.
